Pathway: Folate biosynthesis - Athene noctua (little owl)
KEGG pathway anoc00790
Organism: Athene noctua (little owl) (Eukaryotes > Animals > Birds > Strigiformes)
Projected from a reference pathway through KEGG orthologs, so not all of it need apply to this organism.
Only part of this genome's gene assignments is listed here.
Class: Metabolism > Metabolism of cofactors and vitamins

Molybdenum cofactor biosynthesis, GTP => molybdenum cofactor (module M00880, partly present)
Step 1: GTP => (8S)-3',8-Cyclo-7,8-dihydroguanosine 5'-triphosphate. Reaction R09394.
Step 2: (8S)-3',8-Cyclo-7,8-dihydroguanosine 5'-triphosphate => Precursor Z. Reaction R11372.
Step 3: Precursor Z => Molybdopterin. Precursor Z + 2 Thiocarboxy-[sulfur-carrier protein] <=> Molybdopterin + 2 Sulfur-carrier protein (R09395, EC 2.8.1.12). Catalysed by molybdopterin synthase catalytic subunit: 141973874.
Step 4: Molybdopterin => Adenylated molybdopterin. ATP + Molybdopterin <=> Diphosphate + Adenylated molybdopterin (R09726, EC 2.7.7.75). Catalysed by gephyrin: GPHN (141962114).
Step 5: Adenylated molybdopterin => Molybdoenzyme molybdenum cofactor. Adenylated molybdopterin + Molybdate <=> Molybdoenzyme molybdenum cofactor + AMP + H2O (R09735, EC 2.10.1.1). Catalysed by gephyrin: GPHN.

Further reactions
* 7,8-Dihydroneopterin 3'-triphosphate => 7,8-Dihydroneopterin. 7,8-Dihydroneopterin 3'-triphosphate + 3 H2O <=> 7,8-Dihydroneopterin + 3 Orthophosphate (R04620, EC 3.1.3.1). Catalysed by alkaline phosphatase: ALPL (141969232).
* Dihydropteroate => Dihydrofolate. ATP + Dihydropteroate + L-Glutamate <=> ADP + Orthophosphate + Dihydrofolate (R02237, EC 6.3.2.17). Catalysed by folylpolyglutamate synthase: FPGS (141968759).
* 7,8-Dihydroneopterin 3'-triphosphate => 6-Carboxy-5,6,7,8-tetrahydropterin. 7,8-Dihydroneopterin 3'-triphosphate + H2O <=> 6-Carboxy-5,6,7,8-tetrahydropterin + Acetaldehyde + Triphosphate (R09959, EC 4.1.2.50). Catalysed by 6-pyruvoyltetrahydropterin/6-carboxytetrahydropterin synthase: PTS (141970719).
* 7,8-Dihydroneopterin 3'-triphosphate => 6-Pyruvoyltetrahydropterin. 7,8-Dihydroneopterin 3'-triphosphate <=> 6-Pyruvoyltetrahydropterin + Triphosphate (R04286, EC 4.2.3.12). Catalysed by 6-pyruvoyltetrahydropterin/6-carboxytetrahydropterin synthase: PTS.
* 6-Pyruvoyltetrahydropterin => Tetrahydrobiopterin. Tetrahydrobiopterin + 2 NADP+ <=> 6-Pyruvoyltetrahydropterin + 2 NADPH + 2 H+ (R08208, EC 1.1.1.153). Catalysed by sepiapterin reductase: SPR (141959539).
* Tetrahydrofolate <=> THF-L-glutamate. ATP + Tetrahydrofolate + L-Glutamate <=> ADP + Orthophosphate + THF-L-glutamate (R00942, EC 6.3.2.17). Catalysed by folylpolyglutamate synthase: FPGS.
* 6-Pyruvoyltetrahydropterin => 6-Lactoyl-5,6,7,8-tetrahydropterin. 6-Lactoyl-5,6,7,8-tetrahydropterin + NADP+ <=> 6-Pyruvoyltetrahydropterin + NADPH + H+ (R04285, EC 1.1.1.184, 1.1.1.21). Catalysed by aldehyde reductase: 141958998, 141959002; carbonyl reductase 1: 141959467.
* 6-Lactoyl-5,6,7,8-tetrahydropterin => Tetrahydrobiopterin. Tetrahydrobiopterin + NADP+ <=> 6-Lactoyl-5,6,7,8-tetrahydropterin + NADPH + H+ (R01813, EC 1.1.1.153). Catalysed by sepiapterin reductase: SPR.
* 4a-Hydroxytetrahydrobiopterin => Dihydrobiopterin. 4a-Hydroxytetrahydrobiopterin <=> Dihydrobiopterin + H2O (R04734, EC 4.2.1.96). Catalysed by 4a-hydroxytetrahydrobiopterin dehydratase: PCBD2 (141964939), PCBD1 (141968966).
* Dihydrobiopterin <=> Tetrahydrobiopterin. Dihydrobiopterin + NADH + H+ <=> Tetrahydrobiopterin + NAD+ (R01793, EC 1.5.1.34). Catalysed by dihydropteridine reductase: QDPR (141960027).
* Tetrahydrobiopterin => 4a-Hydroxytetrahydrobiopterin. L-Tyrosine + Tetrahydrobiopterin + Oxygen <=> 3,4-Dihydroxy-L-phenylalanine + 4a-Hydroxytetrahydrobiopterin (R07212, EC 1.14.16.2). Catalysed by tyrosine 3-monooxygenase: 141958365, TH (141965908).
* Tetrahydrobiopterin => 4a-Hydroxytetrahydrobiopterin. L-Tryptophan + Tetrahydrobiopterin + Oxygen <=> 5-Hydroxy-L-tryptophan + 4a-Hydroxytetrahydrobiopterin (R07213, EC 1.14.16.4). Catalysed by tryptophan 5-monooxygenase: TPH2 (141958655), TPH1 (141965994).
* Dihydrobiopterin <=> Tetrahydrobiopterin. Dihydrobiopterin + NADPH + H+ <=> Tetrahydrobiopterin + NADP+ (R01794, EC 1.5.1.34). Catalysed by dihydropteridine reductase: QDPR.
* Sepiapterin => 7,8-Dihydrobiopterin. 7,8-Dihydrobiopterin + NADP+ <=> Sepiapterin + NADPH + H+ (R02975, EC 1.1.1.153, 1.1.1.184). Catalysed by sepiapterin reductase: SPR; carbonyl reductase 1: 141959467.
* 6-Pyruvoyltetrahydropterin => 6-(1'-Hydroxy-2'-oxopropyl)-tetrahydropterin. 6-(1'-Hydroxy-2'-oxopropyl)-tetrahydropterin + NADP+ <=> 6-Pyruvoyltetrahydropterin + NADPH + H+ (R11763, EC 1.1.1.153). Catalysed by sepiapterin reductase: SPR.
* 6-(1'-Hydroxy-2'-oxopropyl)-tetrahydropterin => Tetrahydrobiopterin. Tetrahydrobiopterin + NADP+ <=> 6-(1'-Hydroxy-2'-oxopropyl)-tetrahydropterin + NADPH + H+ (R11764, EC 1.1.1.21). Catalysed by aldehyde reductase: 141958998, 141959002.
* Molybdoenzyme molybdenum cofactor => Thio-molybdenum cofactor. Molybdoenzyme molybdenum cofactor + L-Cysteine + Reduced acceptor + H+ <=> Thio-molybdenum cofactor + L-Alanine + H2O + Acceptor (R11583, EC 2.8.1.9). Catalysed by molybdenum cofactor sulfurtransferase: MOCOS (141957620).
* THF-polyglutamate <=> THF-polyglutamate. ATP + THF-polyglutamate(n) + L-Glutamate <=> ADP + Orthophosphate + THF-polyglutamate(n+1) (R04241, EC 6.3.2.17). Catalysed by folylpolyglutamate synthase: FPGS.
* THF-polyglutamate => Tetrahydrofolate. THF-polyglutamate + (n-1) H2O <=> Tetrahydrofolate + (n-1) L-Glutamate (R04242, EC 3.4.19.9). Catalysed by gamma-glutamyl hydrolase: GGH (141956858).
